Pathway: C5-Branched dibasic acid metabolism - Georgenia phoenicis
KEGG pathway gpe00660
Organism: Georgenia phoenicis (Prokaryotes > Bacteria > Actinomycetota > Georgenia)
Derived from the reference map by orthology, which does not show that the pathway is active here.
Only part of this genome's gene assignments is listed here.
Class: Metabolism > Carbohydrate metabolism

Reactions
Itaconate <=> Itaconyl-CoA. ATP + Itaconate + CoA <=> ADP + Orthophosphate + Itaconyl-CoA (R02404, EC 6.2.1.5). Catalysed by succinyl-CoA synthetase alpha subunit: sucD (AA0005_04540); succinyl-CoA synthetase beta subunit: sucC (AA0005_04535).
